Pentose phosphate pathway in Pseudonocardia ammonioxydans

Class: Carbohydrate degradation. Proteins placed by automatic annotation (unreviewed entries).

Sub-pathway: D-glyceraldehyde 3-phosphate and beta-D-fructose 6-phosphate from D-ribose 5-phosphate and D-xylulose 5-phosphate (non-oxidative stage)
Step 2 of 3: transaldolase (EC 2.2.1.2). Genes: tal (SAMN05216207_10173, A0A1I5A6I7)
  D-sedoheptulose 7-phosphate + D-glyceraldehyde 3-phosphate = D-erythrose 4-phosphate + beta-D-fructose 6-phosphate [RHEA:17053]

Sub-pathway: D-ribulose 5-phosphate from D-glucose 6-phosphate (oxidative stage)
Step 1 of 3: glucose-6-phosphate dehydrogenase (NADP(+)) (EC 1.1.1.49); glucose-6-phosphate dehydrogenase [NAD(P)(+)] (EC 1.1.1.363). Genes: zwf (SAMN05216207_10175, A0A1I5A6F6), zwf (SAMN05216207_102610, A0A1I5DE47)
  D-glucose 6-phosphate + NADP(+) = 6-phospho-D-glucono-1,5-lactone + NADPH + H(+) [RHEA:15841]
Step 2 of 3: 6-phosphogluconolactonase (EC 3.1.1.31). Genes: pgl (SAMN05216207_10177, A0A1I5A6G8)
  6-phospho-D-glucono-1,5-lactone + H2O = 6-phospho-D-gluconate + H(+) [RHEA:12556]
Step 3 of 3: phosphogluconate dehydrogenase (NADP(+)-dependent, decarboxylating) (EC 1.1.1.44). Genes: SAMN05216207_102195 (A0A1I5BXC5)
  6-phospho-D-gluconate + NADP(+) = D-ribulose 5-phosphate + CO2 + NADPH [RHEA:10116]
